Target: Lgals3
Organism: Mus musculus (translated from human by orthology)
Evidence: text mining, prediction, high-throughput screens or automatic expansion of pathway diagrams; not curated as such by hand
Identifier: A0A2I3BRE5

Text-mined or predicted regulation:
- Csnk1e acts on Lgals3 [NetworKIN; PMID 17570479]
- Klk1 (Kallikrein-1) acts on Lgals3 [RLIMS-P; PMID 22232548]
- Klk1b1 (Kallikrein 1-related peptidase b1) acts on Lgals3 [RLIMS-P; PMID 22232548]
- Klk1b11 (Kallikrein 1-related peptidase b11) acts on Lgals3 [RLIMS-P; PMID 22232548]
- Klk1b16 (Kallikrein 1-related peptidase b16) acts on Lgals3 [RLIMS-P; PMID 22232548]
- Klk1b21 (Kallikrein 1-related peptidase b21) acts on Lgals3 [RLIMS-P; PMID 22232548]
- Klk1b22 (Kallikrein 1-related peptidase b22) acts on Lgals3 [RLIMS-P; PMID 22232548]
- Klk1b24 (Kallikrein 1-related peptidase b24) acts on Lgals3 [RLIMS-P; PMID 22232548]
- Klk1b26 (Kallikrein 1-related peptidase b26) acts on Lgals3 [RLIMS-P; PMID 22232548]
- Klk1b27 (Kallikrein 1-related peptidase b27) acts on Lgals3 [RLIMS-P; PMID 22232548]
- Klk1b3 (Kallikrein 1-related peptidase b3) acts on Lgals3 [RLIMS-P; PMID 22232548]
- Klk1b4 (Kallikrein 1-related peptidase-like b4) acts on Lgals3 [RLIMS-P; PMID 22232548]
- Klk1b5 (Kallikrein 1-related peptidase b5) acts on Lgals3 [RLIMS-P; PMID 22232548]
- Klk1b8 (Kallikrein 1-related peptidase b8) acts on Lgals3 [RLIMS-P; PMID 22232548]
- Klk1b9 (Kallikrein 1-related peptidase b9) acts on Lgals3 [RLIMS-P; PMID 22232548]
- Bcl11b (B-cell lymphoma/leukemia 11B) induces transcription of Lgals3 [ExTRI; PMID 8623933]
- E2f4 (Transcription factor E2F4) regulates transcription of Lgals3 [HTRIdb, PAZAR, DoRothEA confidence D; PMID 17531812]
- Elf4 (ETS-related transcription factor Elf-4) induces transcription of Lgals3 [ExTRI; PMID 17592963]
- Hif1a (Hypoxia-inducible factor 1-alpha) induces transcription of Lgals3 [ExTRI; PMID 17592963]
- Irf1 (Interferon regulatory factor 1) induces transcription of Lgals3 [ExTRI; PMID 10557076]
- Irf2 (Interferon regulatory factor 2) induces transcription of Lgals3 [ExTRI; PMID 10557076]
- Nfatc2 (Nuclear factor of activated T-cells, cytoplasmic 2) induces transcription of Lgals3 [ExTRI; PMID 22986745]
- Sp1 induces transcription of Lgals3 [ExTRI; PMID 7553870]
- Stat1 induces transcription of Lgals3 [ExTRI, PAZAR, ReMap, DoRothEA confidence B; PMID 14670297]
- Transcription factors without a cited paper, each regulates transcription of Lgals3: Cdx2, Creb3, Gata6, Klf4, Klf6, Tcf4, Zfp217 [ReMap, DoRothEA confidence D]; Cebpa, Ctcf, Egr1, Esr1, Ets1, Fos, Foxa1, Foxp1, Gata3, Hnf4a, Mitf, Prdm14, Tfap2c [PAZAR, DoRothEA confidence D]; Gata1 [ENCODE-proximal]; Klf5 [ARACNe-GTEx, ReMap, DoRothEA confidence C]; Tp53 [RegNetwork, TRED, DoRothEA confidence D]